miR-147-3p (seed UGUGCGG)
Mus musculus, TargetScanHuman 8.0

Members: mmu-miR-147-3p GUGUGCGGAAAUGCUUCUGCUA

Method: default predictions from seed matches in 3' UTRs; a lower score predicts stronger repression; sites lie in this species' sequence aligned to the human 3' UTR, and genes are matched by the human symbol

Cumulative weighted context++ score -0.4 or lower (2):
C11orf87, Coxfa4

Score from -0.4 to -0.2 (6):
B4galt5, Bdnf, Mid1ip1, Pptc7, Sephs1, Ube2n

Score weaker than -0.2, or not scored (8):
- Kmt2d (lysine (K)-specific methyltransferase 2D)
- Syngap1 (synaptic Ras GTPase activating protein 1 homolog (rat))
- Hipk2 (homeodomain interacting protein kinase 2)
- Clcn6 (chloride channel, voltage-sensitive 6)
- Cpeb2 (cytoplasmic polyadenylation element binding protein 2)
- Wnt2b (wingless-type MMTV integration siteWNT)
- Mef2a (myocyte enhancer factor 2A)
- AC005609.1
